A KEGG organism pathway
Organism: Pseudoalteromonas luteoviolacea (Prokaryotes > Bacteria > other Gammaproteobacteria > Pseudoalteromonas)
Projected from a reference pathway through KEGG orthologs, so not all of it need apply to this organism.

[Reaction sequence 1]
1) L-Glutamate => N-Acetyl-L-glutamate. Acetyl-CoA + L-Glutamate <=> CoA + N-Acetyl-L-glutamate (R00259, EC 2.3.1.1). Catalysed by amino-acid N-acetyltransferase: S4054249_02840.
2) N-Acetyl-L-glutamate => N-Acetyl-L-glutamate 5-phosphate. ATP + N-Acetyl-L-glutamate <=> ADP + N-Acetyl-L-glutamate 5-phosphate (R02649, EC 2.7.2.8). Catalysed by acetylglutamate kinase: S4054249_18395.
3) N-Acetyl-L-glutamate 5-phosphate => N-Acetyl-L-glutamate 5-semialdehyde. N-Acetyl-L-glutamate 5-semialdehyde + Orthophosphate + NADP+ <=> N-Acetyl-L-glutamate 5-phosphate + NADPH + H+ (R03443, EC 1.2.1.38). Catalysed by N-acetyl-gamma-glutamyl-phosphate reductase: S4054249_18400.
4) N-Acetyl-L-glutamate 5-semialdehyde => N-Acetylornithine. N-Acetylornithine + 2-Oxoglutarate <=> N-Acetyl-L-glutamate 5-semialdehyde + L-Glutamate (R02283, EC 2.6.1.11). Catalysed by acetylornithine/N-succinyldiaminopimelate aminotransferase: S4054249_22045, S4054249_01570.
5) N-Acetylornithine => L-Ornithine. N-Acetylornithine + H2O <=> Acetate + L-Ornithine (R00669, EC 3.5.1.16). Catalysed by acetylornithine deacetylase: S4054249_18405.

[Reaction sequence 2]
1) Carbamoyl phosphate + L-Ornithine => L-Citrulline. Carbamoyl phosphate + L-Ornithine <=> Orthophosphate + L-Citrulline (R01398, EC 2.1.3.3). Catalysed by ornithine carbamoyltransferase: S4054249_18390.
2) L-Citrulline + L-Aspartate => N-(L-Arginino)succinate. ATP + L-Citrulline + L-Aspartate <=> AMP + Diphosphate + N-(L-Arginino)succinate (R01954, EC 6.3.4.5). Catalysed by argininosuccinate synthase: S4054249_18385.
3) N-(L-Arginino)succinate => L-Arginine + Fumarate. N-(L-Arginino)succinate <=> Fumarate + L-Arginine (R01086, EC 4.3.2.1). Catalysed by argininosuccinate lyase: S4054249_18380.

[Reaction sequence 3 (genes listed for only part of it)]
1) Ammonia => L-Glutamine. ATP + L-Glutamate + Ammonia <=> ADP + Orthophosphate + L-Glutamine (R00253, EC 6.3.1.2). Catalysed by glutamine synthetase: glnA (S4054249_01085).
2) L-Glutamine => Carbamoyl phosphate. 2 ATP + L-Glutamine + HCO3- + H2O <=> 2 ADP + Orthophosphate + L-Glutamate + Carbamoyl phosphate (R00575, EC 6.3.5.5). Catalysed by carbamoyl-phosphate synthase large subunit: carB (S4054249_09155); carbamoyl-phosphate synthase small subunit: S4054249_09150.
3) Carbamoyl phosphate => L-Citrulline. Reaction R01398 (S4054249_18390), as in step 1 of reaction sequence 2.
4) L-Citrulline => N-(L-Arginino)succinate. Reaction R01954 (S4054249_18385), as in step 2 of reaction sequence 2.
5) N-(L-Arginino)succinate => L-Arginine. Reaction R01086 (S4054249_18380), as in step 3 of reaction sequence 2.
6) L-Arginine => CO2 + Ammonia. Reaction R13308. No gene is listed for this step.

[Further reactions]
N-Acetyl-L-citrulline => L-Citrulline. N-Acetyl-L-citrulline + H2O <=> Acetate + L-Citrulline (R09107, EC 3.5.1.16). Catalysed by acetylornithine deacetylase: S4054249_18405.
L-Glutamate <=> Ammonia. L-Glutamate + NAD+ + H2O <=> 2-Oxoglutarate + Ammonia + NADH + H+ (R00243, EC 1.4.1.2). Catalysed by glutamate dehydrogenase: S4054249_11615.
L-Glutamate <=> Ammonia. L-Glutamate + NADP+ + H2O <=> 2-Oxoglutarate + Ammonia + NADPH + H+ (R00248, EC 1.4.1.4). Catalysed by glutamate dehydrogenase (NADP+): S4054249_09755.
L-Glutamine => Ammonia. L-Glutamine + H2O <=> L-Glutamate + Ammonia (R00256, EC 3.5.1.2, 6.3.5.5). Catalysed by glutaminase: S4054249_04655; carbamoyl-phosphate synthase large subunit: carB; carbamoyl-phosphate synthase small subunit: S4054249_09150.
2-Oxoglutarate => L-Glutamate. L-Alanine + 2-Oxoglutarate <=> Pyruvate + L-Glutamate (R00258, EC 2.6.1.2). Catalysed by alanine-synthesizing transaminase: S4054249_12190.
2-Oxoglutarate => L-Glutamate. L-Aspartate + 2-Oxoglutarate <=> Oxaloacetate + L-Glutamate (R00355, EC 2.6.1.1). Catalysed by aspartate aminotransferase: S4054249_18845, S4054249_15785.

[Compounds on the reference map, across all species]
CO2; Ammonia; L-Glutamate; 2-Oxoglutarate; L-Aspartate; L-Arginine; L-Glutamine; L-Ornithine; Urea; Fumarate; Carbamoyl phosphate; L-Citrulline; N-Acetylornithine; N-Acetyl-L-glutamate; Urea-1-carboxylate; N-Acetyl-L-glutamate 5-semialdehyde; N-(L-Arginino)succinate; N-Acetyl-L-glutamate 5-phosphate; N-Acetyl-L-citrulline; LysW-L-glutamate; LysW-L-glutamyl 5-phosphate; LysW-L-glutamate 5-semialdehyde; LysW-L-ornithine

Name of this pathway: Arginine biosynthesis - Pseudoalteromonas luteoviolacea
KEGG pathway plz00220
Class: Metabolism > Amino acid metabolism

[Modules complete in this genome]
Ornithine biosynthesis, glutamate => ornithine (M00028)
Arginine biosynthesis, ornithine => arginine (M00844)

[Related pathways]
Citrate cycle (TCA cycle); Pyrimidine metabolism; Alanine, aspartate and glutamate metabolism; Arginine and proline metabolism; D-Amino acid metabolism; Nitrogen metabolism
